CTP biosynthesis via de novo pathway in Jiella endophytica

Class: Pyrimidine metabolism. Proteins placed by automatic annotation (unreviewed entries).

Sub-pathway: UDP from UMP (UMPK route)
Step 1 of 1: UMP kinase (EC 2.7.4.22). Genes: pyrH (E3C22_07655, A0A4Y8RPG6)
  UMP + ATP = UDP + ADP [RHEA:24400]

Sub-pathway: CTP from UDP
Step 2 of 2: CTP synthase (glutamine hydrolyzing) (EC 6.3.4.2). Genes: pyrG (E3C22_06760, A0A4Y8RPT2)
  UTP + L-glutamine + ATP + H2O = CTP + L-glutamate + ADP + phosphate + 2 H(+) [RHEA:26426]
  L-glutamine + H2O = L-glutamate + NH4(+) [RHEA:15889]
  UTP + NH4(+) + ATP = CTP + ADP + phosphate + 2 H(+) [RHEA:16597]
